L-valine biosynthesis in Pasteurella testudinis DSM 23072

Class: Amino-acid biosynthesis. Proteins placed by automatic annotation (unreviewed entries).

Sub-pathway: L-valine from pyruvate
Step 1 of 4: acetolactate synthase (EC 2.2.1.6). Genes: SAMN05660772_00410 (A0A1W1UFH7), SAMN05660772_01894 (A0A1W1UKB0), SAMN05660772_01895 (A0A1W1UKB7)
  2 pyruvate + H(+) = (2S)-2-acetolactate + CO2 [RHEA:25249]
Step 2 of 4: ketol-acid reductoisomerase (NADP(+)) (EC 1.1.1.86); ketol-acid reductoisomerase [NAD(P)(+)] (EC 1.1.1.383). Genes: ilvC (SAMN05660772_00500, A0A1W1UG01)
  (2R)-2,3-dihydroxy-3-methylbutanoate + NADP(+) = (2S)-2-acetolactate + NADPH + H(+) [RHEA:22068]
  (2R,3R)-2,3-dihydroxy-3-methylpentanoate + NADP(+) = (S)-2-ethyl-2-hydroxy-3-oxobutanoate + NADPH + H(+) [RHEA:13493]
Step 3 of 4: dihydroxy-acid dehydratase (EC 4.2.1.9). Genes: ilvD (SAMN05660772_00408, A0A1W1UEQ2)
  (2R)-2,3-dihydroxy-3-methylbutanoate = 3-methyl-2-oxobutanoate + H2O [RHEA:24809]
  (2R,3R)-2,3-dihydroxy-3-methylpentanoate = (S)-3-methyl-2-oxopentanoate + H2O [RHEA:27694]
Step 4 of 4: branched-chain-amino-acid transaminase (EC 2.6.1.42). Genes: SAMN05660772_01614 (A0A1W1UH11)
  L-leucine + 2-oxoglutarate = 4-methyl-2-oxopentanoate + L-glutamate [RHEA:18321]
  L-valine + 2-oxoglutarate = 3-methyl-2-oxobutanoate + L-glutamate [RHEA:24813]
  L-isoleucine + 2-oxoglutarate = (S)-3-methyl-2-oxopentanoate + L-glutamate [RHEA:24801]
